A KEGG organism pathway
Organism: Delftia lacustris (Prokaryotes > Bacteria > Betaproteobacteria > Delftia)
The steps and any description are KEGG's general ones. This genome's genes are matched to them by orthology.

Reactions:
- L-4-Hydroxyphenylglycine + L-Arginine + L-Serine => Nocardicin G. 5 ATP + 3 L-4-Hydroxyphenylglycine + L-Arginine + L-Serine + H2O <=> 5 AMP + 5 Diphosphate + Nocardicin G + L-4-Hydroxyphenylglycyl-L-arginine (R10880). Catalysed by MbtH protein: I6G47_00400.
- L-Aspartate => 4-Phospho-L-aspartate. ATP + L-Aspartate <=> ADP + 4-Phospho-L-aspartate (R00480, EC 2.7.2.4). Catalysed by aspartate kinase: I6G47_11655.
- Sulfate => Adenylyl sulfate. ATP + Sulfate <=> Diphosphate + Adenylyl sulfate (R00529, EC 2.7.7.4). Catalysed by sulfate adenylyltransferase subunit 1: I6G47_01165; sulfate adenylyltransferase subunit 2: cysD (I6G47_01170).
- Pyruvate + L-Aspartate 4-semialdehyde => (2S,4S)-4-Hydroxy-2,3,4,5-tetrahydrodipicolinate. L-Aspartate 4-semialdehyde + Pyruvate <=> (2S,4S)-4-Hydroxy-2,3,4,5-tetrahydrodipicolinate + H2O (R10147, EC 4.3.3.7). Catalysed by 4-hydroxy-tetrahydrodipicolinate synthase: dapA (I6G47_29955), I6G47_30590.
- (2S,4S)-4-Hydroxy-2,3,4,5-tetrahydrodipicolinate => 2,3,4,5-Tetrahydrodipicolinate. 2,3,4,5-Tetrahydrodipicolinate + NAD+ + H2O <=> (2S,4S)-4-Hydroxy-2,3,4,5-tetrahydrodipicolinate + NADH + H+ (R04198, EC 1.17.1.8). Catalysed by 4-hydroxy-tetrahydrodipicolinate reductase: dapB (I6G47_21485).
- (2S,4S)-4-Hydroxy-2,3,4,5-tetrahydrodipicolinate => 2,3,4,5-Tetrahydrodipicolinate. 2,3,4,5-Tetrahydrodipicolinate + NADP+ + H2O <=> (2S,4S)-4-Hydroxy-2,3,4,5-tetrahydrodipicolinate + NADPH + H+ (R04199, EC 1.17.1.8). Catalysed by 4-hydroxy-tetrahydrodipicolinate reductase: dapB.
- (S)-4-Hydroxymandelate => 4-Hydroxyphenylglyoxylate. (S)-4-Hydroxymandelate + Oxygen <=> 4-Hydroxyphenylglyoxylate + Hydrogen peroxide (R06633, EC 1.1.3.46). Catalysed by 4-hydroxymandelate oxidase: I6G47_01340.

Other genes on the map:
- asd (I6G47_29825): aspartate-semialdehyde dehydrogenase [K00133; EC 1.2.1.11]

This pathway is Monobactam biosynthesis - Delftia lacustris.
KEGG pathway dla00261
Class: Metabolism > Biosynthesis of other secondary metabolites

Monobactams are beta-lactam antibiotics containing a monocyclic beta-lactam nucleus, which is structurally different from penicillin and cephalosporin core structures with another fused ring. This diagram shows biosynthesis of nocardicin A, a naturally occurring monobactam, via the pentapeptide formed by condensation of L-4-hydroxyphenylglycine (L-pHPG), L-arginine and L-serine. Other naturally occurring monobactams are also shown but the biosynthetic pathway is not yet fully characterized. Sulfazecin and other 3-aminomonobactamic acid derivatives are derived from serine or threonine, and tabtoxinine-beta-lactam is a phytotoxin. Aztreonam, a synthetic monobactam originally isolated as SQ 26,180 from Chromobacterium violaceum, is the first clinically used monobactam.
